L-arginine biosynthesis in Poseidonocella sedimentorum

Class: Amino-acid biosynthesis. Proteins placed by automatic annotation (unreviewed entries).

Sub-pathway: N(2)-acetyl-L-ornithine from L-glutamate
Step 1 of 4: amino-acid N-acetyltransferase (EC 2.3.1.1); glutamate N-acetyltransferase (EC 2.3.1.35). Genes: argJ (SAMN04515673_102123, A0A1I6D448)
  L-glutamate + acetyl-CoA = N-acetyl-L-glutamate + CoA + H(+) [RHEA:24292]
  N(2)-acetyl-L-ornithine + L-glutamate = N-acetyl-L-glutamate + L-ornithine [RHEA:15349]
Step 2 of 4: acetylglutamate kinase (EC 2.7.2.8). Genes: argB (SAMN04515673_104116, A0A1I6DMI5)
  N-acetyl-L-glutamate + ATP = N-acetyl-L-glutamyl 5-phosphate + ADP [RHEA:14629]
Step 3 of 4: N-acetyl-gamma-glutamyl-phosphate reductase (EC 1.2.1.38). Genes: argC (SAMN04515673_101253, A0A1I6CRS5)
  N-acetyl-L-glutamate 5-semialdehyde + phosphate + NADP(+) = N-acetyl-L-glutamyl 5-phosphate + NADPH + H(+) [RHEA:21588]
Step 4 of 4: acetylornithine transaminase (EC 2.6.1.11). Genes: argD (SAMN04515673_11324, A0A1I6EK80)
  N(2)-acetyl-L-ornithine + 2-oxoglutarate = N-acetyl-L-glutamate 5-semialdehyde + L-glutamate [RHEA:18049]

Sub-pathway: carbamoyl phosphate from bicarbonate
Step 1 of 1: carbamoyl-phosphate synthase (glutamine-hydrolyzing) (EC 6.3.5.5). Genes: carA (SAMN04515673_10327, A0A1I6DDP1)
  hydrogencarbonate + L-glutamine + 2 ATP + H2O = carbamoyl phosphate + L-glutamate + 2 ADP + phosphate + 2 H(+) [RHEA:18633]
  L-glutamine + H2O = L-glutamate + NH4(+) [RHEA:15889]
Step 1 of 1: carbamoyl-phosphate synthase (glutamine-hydrolyzing) (EC 6.3.5.5); carbamoyl-phosphate synthase (ammonia) (EC 6.3.4.16). Genes: carB (SAMN04515673_106147, A0A1I6DZP9)
  hydrogencarbonate + L-glutamine + 2 ATP + H2O = carbamoyl phosphate + L-glutamate + 2 ADP + phosphate + 2 H(+) [RHEA:18633]
  hydrogencarbonate + NH4(+) + 2 ATP = carbamoyl phosphate + 2 ADP + phosphate + 2 H(+) [RHEA:18029]

Sub-pathway: L-arginine from L-ornithine and carbamoyl phosphate
Step 2 of 3: argininosuccinate synthase (EC 6.3.4.5). Genes: argG (SAMN04515673_102224, A0A1I6D5X8)
  L-citrulline + L-aspartate + ATP = 2-(N(omega)-L-arginino)succinate + AMP + diphosphate + H(+) [RHEA:10932]
Step 3 of 3: argininosuccinate lyase (EC 4.3.2.1). Genes: argH (SAMN04515673_102484, A0A1I6D9Z1)
  2-(N(omega)-L-arginino)succinate = fumarate + L-arginine [RHEA:24020]
